Organism: Flagellimonas hymeniacidonis. Proteins placed by automatic annotation (unreviewed entries).

Sub-pathway: heme A from heme O
Step 1 of 1: heme a synthase (EC 1.17.99.9). Genes: ctaA (FVB32_10880, A0A5C8V1R7)
  Fe(II)-heme o + 2 A + H2O = Fe(II)-heme a + 2 AH2 [RHEA:63388]

Pathway: heme A biosynthesis (porphyrin-containing compound metabolism) in Flagellimonas hymeniacidonis.
